A KEGG organism pathway
Organism: Sphingopyxis fribergensis (Prokaryotes > Bacteria > Alphaproteobacteria > Sphingopyxis)
Projected from a reference pathway through KEGG orthologs, so not all of it need apply to this organism.

Reaction sequence 1:
1. L-Serine => O-Acetyl-L-serine. L-Serine + Acetyl-CoA <=> O-Acetyl-L-serine + CoA (R00586, EC 2.3.1.30). Catalysed by serine O-acetyltransferase: SKP52_15985, SKP52_07210.
2. O-Acetyl-L-serine + Hydrogen sulfide => L-Cysteine. O-Acetyl-L-serine + Hydrogen sulfide <=> L-Cysteine + Acetate (R00897, EC 2.5.1.47). Catalysed by cysteine synthase: cysK (SKP52_10225), cysB (SKP52_14865).

Reaction sequence 2:
1. Sulfate <=> Adenylyl sulfate. ATP + Sulfate <=> Diphosphate + Adenylyl sulfate (R00529, EC 2.7.7.4). Catalysed by bifunctional enzyme CysN/CysC: nodQ (SKP52_10245); sulfate adenylyltransferase subunit 2: cysD (SKP52_10250).
2. Adenylyl sulfate => 3'-Phosphoadenylyl sulfate. ATP + Adenylyl sulfate <=> ADP + 3'-Phosphoadenylyl sulfate (R00509, EC 2.7.1.25). Catalysed by bifunctional enzyme CysN/CysC: nodQ.
3. 3'-Phosphoadenylyl sulfate => Sulfite. Thioredoxin + 3'-Phosphoadenylyl sulfate <=> Thioredoxin disulfide + Sulfite + Adenosine 3',5'-bisphosphate (R02021, EC 1.8.4.8). Catalysed by phosphoadenosine phosphosulfate reductase: cysH (SKP52_11225).
4. Sulfite <=> Hydrogen sulfide. Hydrogen sulfide + 3 NADP+ + 3 H2O <=> Sulfite + 3 NADPH + 3 H+ (R00858, EC 1.8.1.2). Catalysed by sulfite reductase (NADPH) hemoprotein beta-component: SKP52_11215.

Reaction sequence 3 (genes listed for only part of it):
1. S,S-Dimethyl-beta-propiothetin => 3-(Methylthio)propanoate. Reaction R10333. No gene is listed for this step.
2. 3-(Methylthio)propanoate => 3-(Methylthio)propanoyl-CoA. ATP + 3-(Methylthio)propanoate + CoA <=> AMP + Diphosphate + 3-(Methylthio)propanoyl-CoA (R10820, EC 6.2.1.44). Catalysed by 3-(methylthio)propionyl---CoA ligase: alkK2 (SKP52_08220), alkK5 (SKP52_24545), alkK4 (SKP52_13435), alkK1 (SKP52_06045).
3. 3-(Methylthio)propanoyl-CoA => 3-(Methylthio)acryloyl-CoA. 3-(Methylthio)propanoyl-CoA + Acceptor <=> 3-(Methylthio)acryloyl-CoA + Reduced acceptor (R11130, EC 1.3.99.41). Catalysed by 3-(methylsulfanyl)propanoyl-CoA dehydrogenase: SKP52_16620, SKP52_10315, SKP52_24540.
4. 3-(Methylthio)acryloyl-CoA => Methanethiol + Acetaldehyde. Reaction R10936. No gene is listed for this step.

Further reactions:
  3'-Phosphoadenylyl sulfate => Adenylyl sulfate. 3'-Phosphoadenylyl sulfate + H2O <=> Adenylyl sulfate + Orthophosphate (R00508, EC 3.1.3.7). Catalysed by 3'(2'), 5'-bisphosphate nucleotidase: SKP52_10240.
  O-Succinyl-L-homoserine + Hydrogen sulfide => Succinate + L-Homocysteine. O-Succinyl-L-homoserine + Hydrogen sulfide <=> L-Homocysteine + Succinate (R01288, EC 2.5.1.-). Catalysed by O-succinylhomoserine sulfhydrylase: metZ (SKP52_09810).
  Hydrogen sulfide => Polysulfide. n Hydrogen sulfide + n Quinone <=> Polysulfide + n Hydroquinone (R10152, EC 1.8.5.4). Catalysed by sulfide:quinone oxidoreductase: SKP52_11110.
  Methanethiol => Dimethyl sulfide. S-Adenosyl-L-methionine + Methanethiol <=> S-Adenosyl-L-homocysteine + Dimethyl sulfide (R11546, EC 2.1.1.334). Catalysed by methanethiol S-methyltransferase: SKP52_05030.
  Thiosulfate => Sulfite. Thiosulfate + Cyanide ion <=> Sulfite + Thiocyanate (R01931, EC 2.8.1.1). Catalysed by thiosulfate/3-mercaptopyruvate sulfurtransferase: SKP52_00555.
  L-Homoserine => O-Succinyl-L-homoserine. Succinyl-CoA + L-Homoserine <=> CoA + O-Succinyl-L-homoserine (R01777, EC 2.3.1.46). Catalysed by homoserine O-acetyltransferase/O-succinyltransferase: SKP52_09235, metX (SKP52_20585).
  Alkanesulfonate => Sulfite. Alkanesulfonate + Reduced FMN + Oxygen <=> Aldehyde + FMN + Sulfite + H2O (R07210, EC 1.14.14.5). Catalysed by FMN reductase: SKP52_04160.
  Methanesulfonic acid => Sulfite. Methanesulfonic acid + Reduced FMN + Oxygen <=> FMN + Sulfite + H2O + Formaldehyde (R10206, EC 1.14.14.34, 1.14.14.5). Catalysed by FMN reductase: SKP52_04160.

Other genes on the map:
  SKP52_14285: extracellular solute-binding protein [K15551]

The pathway described above: Sulfur metabolism - Sphingopyxis fribergensis
KEGG pathway sphk00920
Class: Metabolism > Energy metabolism

Sulfur is an essential element for life and the metabolism of organic sulfur compounds plays an important role in the global sulfur cycle. Sulfur occurs in various oxidation states ranging from +6 in sulfate to -2 in sulfide (H2S). Sulfate reduction can occur in both an energy consuming assimilatory pathway and an energy producing dissimilatory pathway. The assimilatory pathway, which is found in a wide range of organisms, produces reduced sulfur compounds for the biosynthesis of S-containing amino acids and does not lead to direct excretion of sulfide. In the dissimilatory pathway, which is restricted to obligatory anaerobic bacterial and archaeal lineages, sulfate (or sulfur) is the terminal electron acceptor of the respiratory chain producing large quantities of inorganic sulfide. Both pathways start from the activation of sulfate by reaction with ATP to form adenylyl sulfate (APS). In the assimilatory pathway APS is converted to 3'-phosphoadenylyl sulfate (PAPS) and then reduced to sulfite, and sulfite is further reduced to sulfide by the assimilatory sulfite reductase. In the dissimilatory pathway APS is directly reduced to sulfite, and sulfite is further reduced to sulfide by the dissimilatory sulfite reductase. The capacity for oxidation of sulfur is quite widespread among bacteria and archaea, comprising phototrophs and chemolithoautotrophs. The SOX (sulfur-oxidation) system is a well-known sulfur oxidation pathway and is found in both photosynthetic and non-photosynthetic sulfur-oxidizing bacteria. Green sulfur bacteria and purple sulfur bacteria carry out anoxygenic photosynthesis with reduced sulfur compounds such as sulfide and elemental sulfur, as well as thiosulfate (in some species with the SOX system), as the electron donor for photoautotrophic growth. In some chemolithoautotrophic sulfur oxidizers (such as Thiobacillus denitrificans), it has been suggested that dissimilatory sulfur reduction enzymes operate in the reverse direction, forming a sulfur oxidation pathway from sulfite to APS and then to sulfate.

Modules complete in this genome:
  Cysteine biosynthesis, serine => cysteine (M00021)
